Glycogen metabolism in Pteropus vampyrus

Class: Glycan biosynthesis. Proteins placed by automatic annotation (unreviewed entries).

Other members. Genes: PHKA2 (A0A6P3Q9N2), PHKA1 (A0A6P3RRD7), PHKB (A0A6P6BJZ9)
